Pathway: Glyoxylate and dicarboxylate metabolism - Roseobacter fucihabitans
KEGG pathway rfu00630
Organism: Roseobacter fucihabitans (Prokaryotes > Bacteria > Alphaproteobacteria > Roseobacter)
The steps and any description are KEGG's general ones. This genome's genes are matched to them by orthology.
Class: Metabolism > Carbohydrate metabolism

[Ethylmalonyl pathway (module M00373, complete in this genome)]
(1) Acetyl-CoA => Acetoacetyl-CoA. 2 Acetyl-CoA <=> CoA + Acetoacetyl-CoA (R00238, EC 2.3.1.9). Catalysed by acetyl-CoA C-acetyltransferase: thlA (ROLI_003450), phaA_1 (ROLI_006990), phaA_2 (ROLI_026880), fadA (ROLI_032500), bktB (ROLI_045040).
(2) Acetoacetyl-CoA => (R)-3-Hydroxybutanoyl-CoA. (R)-3-Hydroxybutanoyl-CoA + NADP+ <=> Acetoacetyl-CoA + NADPH + H+ (R01977, EC 1.1.1.36). Catalysed by acetoacetyl-CoA reductase: fabG_1 (ROLI_006980).
(3) (R)-3-Hydroxybutanoyl-CoA => Crotonoyl-CoA. (R)-3-Hydroxybutanoyl-CoA <=> Crotonoyl-CoA + H2O (R03027, EC 4.2.1.55). Catalysed by 3-hydroxybutyryl-CoA dehydratase: phaJ (ROLI_007200).
(4) Crotonoyl-CoA => (2S)-Ethylmalonyl-CoA. (2S)-Ethylmalonyl-CoA + NADP+ <=> Crotonoyl-CoA + CO2 + NADPH + H+ (R09291, EC 1.3.1.85). Catalysed by crotonyl-CoA carboxylase/reductase: ccr (ROLI_006710).
(5) (2S)-Ethylmalonyl-CoA <=> (2R)-Ethylmalonyl-CoA (R09979, EC 5.1.99.1). Catalysed by methylmalonyl-CoA/ethylmalonyl-CoA epimerase: epi (ROLI_036280).
(6) (2R)-Ethylmalonyl-CoA <=> (2S)-Methylsuccinyl-CoA (R09292, EC 5.4.99.63). Catalysed by ethylmalonyl-CoA mutase: ecm (ROLI_006680).
(7) (2S)-Methylsuccinyl-CoA => 2-Methylfumaryl-CoA. (2S)-Methylsuccinyl-CoA + Electron-transferring flavoprotein <=> 2-Methylfumaryl-CoA + Reduced electron-transferring flavoprotein (R09293, EC 1.3.8.12). Catalysed by (2S)-methylsuccinyl-CoA dehydrogenase: mcd (ROLI_004860).
(8) 2-Methylfumaryl-CoA => L-erythro-3-Methylmalyl-CoA. L-erythro-3-Methylmalyl-CoA <=> 2-Methylfumaryl-CoA + H2O (R05076, EC 4.2.1.148). Catalysed by 2-methylfumaryl-CoA hydratase: mch (ROLI_007960).
(9) L-erythro-3-Methylmalyl-CoA => Propanoyl-CoA + Glyoxylate. Propanoyl-CoA + Glyoxylate <=> L-erythro-3-Methylmalyl-CoA (R00934, EC 4.1.3.24). Catalysed by malyl-CoA/(S)-citramalyl-CoA lyase: mcl1_1 (ROLI_001060), mcl1_2 (ROLI_003020).
(10) Glyoxylate <=> L-Malyl-CoA. L-Malyl-CoA <=> Acetyl-CoA + Glyoxylate (R00473, EC 4.1.3.24). Catalysed by malyl-CoA/(S)-citramalyl-CoA lyase: mcl1_1, mcl1_2.
(11) L-Malyl-CoA => (S)-Malate. L-Malyl-CoA + H2O <=> (S)-Malate + CoA (R10612, EC 3.1.2.30). Catalysed by (3S)-malyl-CoA thioesterase: mcl2 (ROLI_007930).
(12) From the product of step 9: Propanoyl-CoA => (S)-Methylmalonyl-CoA. ATP + Propanoyl-CoA + HCO3- <=> ADP + Orthophosphate + (S)-Methylmalonyl-CoA (R01859, EC 6.4.1.3). Catalysed by propionyl-CoA carboxylase alpha subunit: accA1_2 (ROLI_029070); propionyl-CoA carboxylase beta subunit: pccB (ROLI_029130).
(13) (S)-Methylmalonyl-CoA => (R)-Methylmalonyl-CoA. (R)-Methylmalonyl-CoA <=> (S)-Methylmalonyl-CoA (R02765, EC 5.1.99.1). Catalysed by methylmalonyl-CoA/ethylmalonyl-CoA epimerase: epi.
(14) (R)-Methylmalonyl-CoA <=> Succinyl-CoA (R00833, EC 5.4.99.2). Catalysed by methylmalonyl-CoA mutase: mcm (ROLI_029040).

[Methylaspartate cycle (module M00740, partly present)]
(1) Oxaloacetate + Acetyl-CoA <=> Citrate. Citrate + CoA <=> Acetyl-CoA + H2O + Oxaloacetate (R00351, EC 2.3.3.1). Catalysed by citrate synthase: gltA (ROLI_018440).
(2) Citrate <=> cis-Aconitate. Citrate <=> cis-Aconitate + H2O (R01325, EC 4.2.1.3). Catalysed by aconitate hydratase 2 / 2-methylisocitrate dehydratase: acnB (ROLI_002330); aconitate hydratase A / 2-methylisocitrate dehydratase: acnA (ROLI_027910).
(3) cis-Aconitate <=> Isocitrate. Isocitrate <=> cis-Aconitate + H2O (R01900, EC 4.2.1.3). Catalysed by aconitate hydratase 2 / 2-methylisocitrate dehydratase: acnB; aconitate hydratase A / 2-methylisocitrate dehydratase: acnA.
(4) Isocitrate => Oxalosuccinate. Isocitrate + NADP+ <=> Oxalosuccinate + NADPH + H+ (R01899, EC 1.1.1.42). Catalysed by isocitrate dehydrogenase: icd_1 (ROLI_021150), icd_2 (ROLI_035150).
(5) Oxalosuccinate => 2-Oxoglutarate. Oxalosuccinate <=> 2-Oxoglutarate + CO2 (R00268, EC 1.1.1.42). Catalysed by isocitrate dehydrogenase: icd_1, icd_2.
(6) 2-Oxoglutarate => L-Glutamate. L-Glutamate + NADP+ + H2O <=> 2-Oxoglutarate + Ammonia + NADPH + H+ (R00248, EC 1.4.1.3). Catalysed by glutamate dehydrogenase (NAD(P)+): gdhA_1 (ROLI_024980).
(7) L-Glutamate => L-threo-3-Methylaspartate. Reaction R00262. No gene is listed for this step.
(8) L-threo-3-Methylaspartate => Mesaconate. Reaction R03696. No gene is listed for this step.
(9) Mesaconate => 2-Methylfumaryl-CoA. Reaction R10904. No gene is listed for this step.
(10) 2-Methylfumaryl-CoA => L-erythro-3-Methylmalyl-CoA. Reaction R05076 (mch), as in step 8 of module M00373.
(11) L-erythro-3-Methylmalyl-CoA => Glyoxylate. Reaction R00934 (mcl1_1, mcl1_2), as in step 9 of module M00373.
(12) Glyoxylate + Acetyl-CoA <=> L-Malyl-CoA. Reaction R00473 (mcl1_1, mcl1_2), as in step 10 of module M00373.
(13) L-Malyl-CoA => (S)-Malate. Reaction R10612 (mcl2), as in step 11 of module M00373.
(14) (S)-Malate <=> Oxaloacetate. (S)-Malate + NAD+ <=> Oxaloacetate + NADH + H+ (R00342, EC 1.1.1.37). Catalysed by malate dehydrogenase: mdh_1 (ROLI_007900).

[Further reactions]
* 2-Phosphoglycolate => Glycolate. 2-Phosphoglycolate + H2O <=> Glycolate + Orthophosphate (R01334, EC 3.1.3.18). Catalysed by phosphoglycolate phosphatase: cbbZC (ROLI_009890), gph_1 (ROLI_011970), gph_2 (ROLI_014960), gph_3 (ROLI_033990).
* Glycolate + Oxygen <=> Glyoxylate + Hydrogen peroxide (R00475, EC 1.1.3.15). Catalysed by glycolate dehydrogenase FAD-linked subunit: ROLI_001400; glycolate dehydrogenase FAD-binding subunit: ROLI_001410; glycolate dehydrogenase iron-sulfur subunit: lutA_1 (ROLI_001420).
* Glyoxylate + L-Glutamate => 2-Oxoglutarate + Glycine. Glycine + 2-Oxoglutarate <=> Glyoxylate + L-Glutamate (R00372, EC 2.6.1.44). Catalysed by alanine-glyoxylate transaminase / serine-glyoxylate transaminase / serine-pyruvate transaminase: sgaA_1 (ROLI_015200), sgaA_3 (ROLI_025320), sgaA_4 (ROLI_028300).
* Glyoxylate => Glycine. L-Alanine + Glyoxylate <=> Pyruvate + Glycine (R00369, EC 2.6.1.44). Catalysed by alanine-glyoxylate transaminase / serine-glyoxylate transaminase / serine-pyruvate transaminase: sgaA_1, sgaA_3, sgaA_4.
* Glycine => L-Serine. 5,10-Methylenetetrahydrofolate + Glycine + H2O <=> Tetrahydrofolate + L-Serine (R00945, EC 2.1.2.1). Catalysed by glycine hydroxymethyltransferase: glyA2_1 (ROLI_001130), glyA2_2 (ROLI_032670).
* L-Serine + Glyoxylate <=> Hydroxypyruvate + Glycine (R00588, EC 2.6.1.45). Catalysed by alanine-glyoxylate transaminase / serine-glyoxylate transaminase / serine-pyruvate transaminase: sgaA_1, sgaA_3, sgaA_4.
* Hydroxypyruvate => D-Glycerate. D-Glycerate + NAD+ <=> Hydroxypyruvate + NADH + H+ (R01388, EC 1.1.1.26, 1.1.1.81). Catalysed by glyoxylate reductase: ROLI_032950; glyoxylate/hydroxypyruvate reductase: ghrA (ROLI_036050).
* Hydroxypyruvate => D-Glycerate. D-Glycerate + NADP+ <=> Hydroxypyruvate + NADPH + H+ (R01392, EC 1.1.1.79, 1.1.1.81). Catalysed by glyoxylate/hydroxypyruvate reductase: ghrA.
* Glycine => Ammonia. Glycine + Tetrahydrofolate + NAD+ <=> 5,10-Methylenetetrahydrofolate + Ammonia + CO2 + NADH + H+ (R01221, EC 1.4.1.27). Catalysed by glycine cleavage system P protein (glycine dehydrogenase): gcvP (ROLI_035820); dihydrolipoyl dehydrogenase: lpd3 (ROLI_007740), lpd (ROLI_024290), lpdA (ROLI_026850); glycine cleavage system T protein (aminomethyltransferase): gcvT_1 (ROLI_035840), gcvT_2 (ROLI_041690), gcvT_3 (ROLI_041800); glycine cleavage system H protein: gcvH (ROLI_035830).
* (S)-Malate <=> Glyoxylate. (S)-Malate + CoA <=> Acetyl-CoA + H2O + Glyoxylate (R00472, EC 2.3.3.9). Catalysed by malate synthase: glcB (ROLI_011740).
* L-Aspartate + Glyoxylate => Glycine + Oxaloacetate. Glycine + Oxaloacetate <=> Glyoxylate + L-Aspartate (R00373, EC 2.6.1.35). Catalysed by glycine---oxaloacetate transaminase: sgaA_2 (ROLI_016890).
* Glycine + Glyoxylate => D-erythro-3-Hydroxyaspartate. D-erythro-3-Hydroxyaspartate <=> Glycine + Glyoxylate (R09718, EC 4.1.3.41). Catalysed by 3-hydroxy-D-aspartate aldolase: dhaa (ROLI_016910).
* D-erythro-3-Hydroxyaspartate => Iminoaspartate. D-erythro-3-Hydroxyaspartate <=> Iminoaspartate + H2O (R13464, EC 4.2.1.184). Catalysed by (3S)-3-hydroxy-D-aspartate dehydratase: thadh_1 (ROLI_016900).
* Iminoaspartate => L-Aspartate. L-Aspartate + NAD+ <=> Iminoaspartate + NADH + H+ (R07410, EC 1.4.1.29). Catalysed by iminosuccinate reductase: ala (ROLI_016920).
* Formate <=> CO2. Formate + NAD+ <=> H+ + CO2 + NADH (R00519, EC 1.17.1.9). Catalysed by formate dehydrogenase major subunit: ROLI_004310, napA (ROLI_016730); formate dehydrogenase iron-sulfur subunit: fdhB1 (ROLI_016740); formate dehydrogenase subunit gamma: ROLI_016750; formate dehydrogenase beta subunit: ROLI_008420.
* (S)-Malate => L-Malyl-CoA. ATP + (S)-Malate + CoA <=> ADP + Orthophosphate + L-Malyl-CoA (R01256, EC 6.2.1.9). Catalysed by malate-CoA ligase subunit alpha: sucD_1 (ROLI_001100), sucD_3 (ROLI_015230); malate-CoA ligase subunit beta: sucC_1 (ROLI_001090), sucC_3 (ROLI_015220).
* Glycolate <=> Glyoxylate. Glycolate + NADP+ <=> Glyoxylate + NADPH + H+ (R00465, EC 1.1.1.79). Catalysed by glyoxylate/hydroxypyruvate reductase: ghrA.
* Glycolate => Glyoxylate. Glycolate + Acceptor <=> Glyoxylate + Reduced acceptor (R00476, EC 1.1.99.14). Catalysed by glycolate dehydrogenase FAD-linked subunit: ROLI_001400; glycolate dehydrogenase FAD-binding subunit: ROLI_001410; glycolate dehydrogenase iron-sulfur subunit: lutA_1.
* Glycolate <=> Glyoxylate. Glycolate + NAD+ <=> Glyoxylate + NADH + H+ (R00717, EC 1.1.1.26). Catalysed by glyoxylate reductase: ROLI_032950.
* L-Glutamate => L-Glutamine. ATP + L-Glutamate + Ammonia <=> ADP + Orthophosphate + L-Glutamine (R00253, EC 6.3.1.2). Catalysed by glutamine synthetase: puuA_1 (ROLI_008050), puuA_2 (ROLI_008070), glnA_1 (ROLI_026690), glnA_2 (ROLI_027740), ipuC (ROLI_031410), glnT (ROLI_041750).
* Hydroxypyruvate <=> 2-Hydroxy-3-oxopropanoate (R01394, EC 5.3.1.22). Catalysed by hydroxypyruvate isomerase: ROLI_046030.
* D-Glycerate <=> 2-Hydroxy-3-oxopropanoate. D-Glycerate + NAD+ <=> 2-Hydroxy-3-oxopropanoate + NADH + H+ (R01745, EC 1.1.1.60). Catalysed by 2-hydroxy-3-oxopropionate reductase: glxR (ROLI_004150).
* D-Glycerate <=> 2-Hydroxy-3-oxopropanoate. D-Glycerate + NADP+ <=> 2-Hydroxy-3-oxopropanoate + NADPH + H+ (R01747, EC 1.1.1.60). Catalysed by 2-hydroxy-3-oxopropionate reductase: glxR.
* D-Glycerate => 2-Phospho-D-glycerate. D-Glycerate + ATP <=> 2-Phospho-D-glycerate + ADP (R08572, EC 2.7.1.165). Catalysed by glycerate 2-kinase: ROLI_009060.
* Acetate => Acetyl-CoA. ATP + Acetate + CoA <=> AMP + Diphosphate + Acetyl-CoA (R00235, EC 6.2.1.1). Catalysed by acetyl-CoA synthetase: acsA_1 (ROLI_028390).
* (R,R)-Tartaric acid <=> Oxaloacetate. (R,R)-Tartaric acid <=> Oxaloacetate + H2O (R00339, EC 4.2.1.32). Catalysed by L(+)-tartrate dehydratase alpha subunit: ttdA (ROLI_016480); L(+)-tartrate dehydratase beta subunit: ttdB (ROLI_016490).
* 4-Hydroxy-2-oxoglutarate <=> Pyruvate + Glyoxylate (R00470, EC 4.1.3.42). Catalysed by 2-dehydro-3-deoxyphosphogluconate aldolase / (4S)-4-hydroxy-2-oxoglutarate aldolase: eda (ROLI_017190).
* N-Formylderivatives => Formate. Formamide + H2O <=> Formate + Ammonia (R00524, EC 3.5.1.49). Catalysed by formamidase: fmdA (ROLI_031310).
* N-Formylderivatives => Formate. N-Formyl-L-glutamate + H2O <=> Formate + L-Glutamate (R00525, EC 3.5.1.68). Catalysed by N-formylglutamate deformylase: ROLI_026550.

[Modules complete in this genome]
* Ethylmalonyl pathway (M00373)
* Propanoyl-CoA metabolism, propanoyl-CoA => succinyl-CoA (M00741)
* Glycine cleavage system (M00621)
